Pathway: O-Antigen nucleotide sugar biosynthesis - Falsihalocynthiibacter arcticus
KEGG pathway hat00541
Organism: Falsihalocynthiibacter arcticus (Prokaryotes > Bacteria > Alphaproteobacteria > Falsihalocynthiibacter)
The steps and any description are KEGG's general ones. This genome's genes are matched to them by orthology.
Only part of this genome's gene assignments is listed here.
Class: Metabolism > Glycan biosynthesis and metabolism

## CMP-KDO biosynthesis, ribulose-5P => CMP-KDO (module M00063, partly present)
Step 1: D-Ribulose 5-phosphate <=> D-Arabinose 5-phosphate. Reaction R01530.
Step 2: D-Arabinose 5-phosphate => 3-Deoxy-D-manno-octulosonate 8-phosphate. 3-Deoxy-D-manno-octulosonate 8-phosphate + Orthophosphate <=> Phosphoenolpyruvate + D-Arabinose 5-phosphate + H2O (R03254, EC 2.5.1.55). Catalysed by 2-dehydro-3-deoxyphosphooctonate aldolase (KDO 8-P synthase): RC74_06385.
Step 3: 3-Deoxy-D-manno-octulosonate 8-phosphate => 3-Deoxy-D-manno-octulosonate. Reaction R03350.
Step 4: 3-Deoxy-D-manno-octulosonate => CMP-3-deoxy-D-manno-octulosonate. CTP + 3-Deoxy-D-manno-octulosonate <=> Diphosphate + CMP-3-deoxy-D-manno-octulosonate (R03351, EC 2.7.7.38). Catalysed by 3-deoxy-manno-octulosonate cytidylyltransferase (CMP-KDO synthetase): RC74_06390.

## Further reactions
* dTDP-4-oxo-6-deoxy-D-glucose <=> dTDP-4-dehydro-beta-L-rhamnose (R06514, EC 5.1.3.13). Catalysed by dTDP-4-dehydrorhamnose 3,5-epimerase: RC74_15490.
* D-Glucose 1-phosphate <=> UDP-glucose. UTP + D-Glucose 1-phosphate <=> Diphosphate + UDP-glucose (R00289, EC 2.7.7.9). Catalysed by UTP--glucose-1-phosphate uridylyltransferase: RC74_06140.
* N-Acetyl-alpha-D-glucosamine 1-phosphate => UDP-N-acetyl-alpha-D-glucosamine. UTP + N-Acetyl-alpha-D-glucosamine 1-phosphate <=> Diphosphate + UDP-N-acetyl-alpha-D-glucosamine (R00416, EC 2.7.7.23). Catalysed by bifunctional UDP-N-acetylglucosamine pyrophosphorylase / glucosamine-1-phosphate N-acetyltransferase: glmU (RC74_19960).

## Modules complete in this genome
* dTDP-L-Rha biosynthesis, Glc-1P => dTDP-L-Rha (M00793)
